Organism: Anthoceros agrestis
Source: MapMan bin assignment (PLAZA 5.0)

EEF1 aminoacyl-tRNA binding factor activity (6):
AagrBONN_evm.TU.Sc2ySwM_117.2848, AagrBONN_evm.TU.Sc2ySwM_228.1118, AagrBONN_evm.TU.Sc2ySwM_228.125, AagrBONN_evm.TU.Sc2ySwM_228.241, AagrBONN_evm.TU.Sc2ySwM_228.259, AagrBONN_evm.TU.Sc2ySwM_228.4861

EEF2 mRNA-translocation factor activity (10):
AagrBONN_evm.TU.Sc2ySwM_117.1420, AagrBONN_evm.TU.Sc2ySwM_117.2191, AagrBONN_evm.TU.Sc2ySwM_117.3134, AagrBONN_evm.TU.Sc2ySwM_117.3141, AagrBONN_evm.TU.Sc2ySwM_228.3282, AagrBONN_evm.TU.Sc2ySwM_344.2159, AagrBONN_evm.TU.Sc2ySwM_344.2826, AagrBONN_evm.TU.Sc2ySwM_344.4853, AagrBONN_evm.TU.Sc2ySwM_362.1555, AagrBONN_evm.TU.Sc2ySwM_368.2751

EEF5 poly-P/G factor activity (6):
AagrBONN_evm.TU.Sc2ySwM_117.1472, AagrBONN_evm.TU.Sc2ySwM_228.3740, AagrBONN_evm.TU.Sc2ySwM_228.3863, AagrBONN_evm.TU.Sc2ySwM_344.1392, AagrBONN_evm.TU.Sc2ySwM_344.3440, AagrBONN_evm.TU.Sc2ySwM_228.2479

MapMan bin: Protein biosynthesis > translation elongation
Identifier: 17.5
Parent bin: Protein biosynthesis
Child terms with annotated genes: Protein biosynthesis > translation elongation > eEF1 aminoacyl-tRNA binding factor activity (6); Protein biosynthesis > translation elongation > eEF2 mRNA-translocation factor activity (10); Protein biosynthesis > translation elongation > eEF5 poly-P/G elongation factor activity (6)
